Organism: Rattus norvegicus (translated from human by orthology)

Regulation collected from pathway and interaction resources:
- Foxp3 regulates transcription of [this gene product] [HTRIdb; PMID 20554955]
- Binding partners, no direction known: Gga1 [HPRD, LMPID; PMID 14665628]

Target: Aftph
Identifier: D3ZQQ1